# Lipid metabolism > sphingolipid biosynthesis > ceramide synthase (LOH)

Organism: Marchantia polymorpha
Source: MapMan bin assignment (PLAZA 5.0)

Genes assigned to this bin (3):
- Mapoly0001s0204
- Mapoly0154s0016
- Mapoly0119s0040

Identifier: 5.4.6
Parent bin: Lipid metabolism > sphingolipid biosynthesis
